Flp/Tad pili in Clostridium acetobutylicum ATCC 824

Genome GCF_000008765.1 (Clostridia); 5 of 12 orthologous groups present.

- CpaB, Flp/Tad pilus assembly protein CpaB/RcpC (COG3745): CA_RS10220 (WP_010965275.1, 217 aa)
- CpaF, Flp/Tad pilus assembly ATPase CpaF/TadA (COG4962): CA_RS10250 (WP_010965281.1, 436 aa)
- TadB, Flp/Tad pilus assembly platform protein TadB (COG4965): CA_RS10245 (WP_010965280.1, 317 aa)
- TadC, Flp/Tad pilus assembly platform protein TadC (COG2064): CA_RS10240 (WP_010965279.1, 279 aa)
- TadD, Flp/Tad pilus assembly pilotin TadD, contains TPR repeats (COG5010): CA_RS11975 (WP_010965633.1, 357 aa)
Not found in this genome: CpaA (COG4960), CpaC (COG4964), CpaE (COG4963), Flp (COG3847), RcpB (COG6008), TadE (COG4961), TadF (COG6007)
